Carbohydrate-active enzymes of one genome, by CAZy family (locus or protein name [GenBank protein]).
Glycoside Hydrolases (GH) in 51 proteins; GlycosylTransferases (GT) in 70 proteins; Carbohydrate Esterases (CE) in 9 proteins; Carbohydrate-Binding Modules (CBM) in 8 proteins

GH1 (1): DCG74_32015 [UUO31538.1]
GH3 (2): DCG74_25400 (NagZ) [UUO30338.1]; DCG74_11095 [UUO27777.1]
GH5 (2): DCG74_04515 [UUO26589.1]; DCG74_09610 [UUO27514.1]
GH10 (1): DCG74_00300 [UUO25851.1]
GH12 (1): DCG74_32810 [UUO31676.1]
GH13 (6): DCG74_27525 [UUO30735.1]; DCG74_06070 [UUO26875.1]; DCG74_13485 [UUO28226.1]; DCG74_13480 (TreS) [UUO28225.1]; DCG74_13460 (TreY) [UUO28221.1]; DCG74_06065 [UUO26874.1]
GH15 (1): DCG74_13495 [UUO28228.1]
GH16 (2): DCG74_35605 [UUO32144.1]; DCG74_35570 [UUO32140.1]
GH17 (1): DCG74_24915 [UUO32906.1]
GH17+GT2 (1): DCG74_24925 [UUO30256.1]
GH23 (9): DCG74_15825 [UUO28639.1]; DCG74_33365 (fragment) [UUO33017.1]; DCG74_27255 [UUO30681.1]; DCG74_14240 [UUO28361.1]; DCG74_36345 [UUO32258.1]; DCG74_35245 [UUO32087.1]; DCG74_26905 [UUO30616.1]; DCG74_25470 [UUO30351.1]; DCG74_28805 [UUO30958.1]
GH28 (1): DCG74_38415 [UUO32526.1]
GH39 (1): DCG74_35275 [UUO32093.1]
GH51 (1): DCG74_37435 [UUO32421.1]
GH73 (1): DCG74_20315 [UUO29461.1]
GH77 (1): DCG74_13490 (MalQ) [UUO28227.1]
GH79 (1): DCG74_13335 [UUO28199.1]
GH102 (1): DCG74_04935 [UUO32654.1]
GH103 (7): DCG74_21080 [UUO29601.1]; DCG74_11725 [UUO32735.1]; DCG74_25265 [UUO30313.1]; DCG74_23470 [UUO30028.1]; DCG74_34885 [UUO32021.1]; DCG74_14090 [UUO28332.1]; DCG74_01120 [UUO25998.1]
GH176 (1): DCG74_16080 [UUO28683.1]
GH186 (1): DCG74_15335 [UUO28553.1]
GHnc (3): DCG74_09695 [UUO27531.1]; DCG74_35290 [UUO32096.1]; DCG74_13105 [UUO28157.1]
GT1 (1): DCG74_19700 [UUO29357.1]
GT2 (22): DCG74_15340 (MdoH) [UUO28554.1]; DCG74_20020 [UUO29412.1]; DCG74_35640 [UUO32150.1]; DCG74_37585 [UUO32437.1]; DCG74_37775 [UUO32456.1]; DCG74_08830 [UUO27369.1]; DCG74_34800 [UUO32006.1]; DCG74_34880 [UUO32020.1]; DCG74_24115 [UUO30113.1]; DCG74_35610 [UUO32145.1]; DCG74_29355 [UUO31053.1]; DCG74_09080 [UUO27414.1]; DCG74_36560 (NodC) [UUO32285.1]; DCG74_26315 [UUO30507.1]; DCG74_12230 [UUO27991.1]; DCG74_31080 [UUO31371.1]; DCG74_13775 [UUO28278.1]; DCG74_20035 [UUO29415.1]; DCG74_28465 [UUO30901.1]; DCG74_35635 [UUO32149.1]; DCG74_19955 [UUO29400.1]; DCG74_08825 [UUO27368.1]
GT4 (14): DCG74_30705 [UUO31299.1]; DCG74_16070 [UUO28681.1]; DCG74_35265 [UUO32091.1]; DCG74_19140 [UUO29251.1]; DCG74_35270 [UUO32092.1]; DCG74_26515 [UUO30544.1]; DCG74_19010 [UUO29228.1]; DCG74_35310 [UUO32100.1]; DCG74_30565 [UUO31273.1]; DCG74_14330 [UUO28378.1]; DCG74_35280 [UUO32094.1]; DCG74_31015 [UUO31359.1]; DCG74_35580 [UUO32142.1]; DCG74_20015 [UUO29411.1]
GT5 (2): DCG74_16200 (GlgA) [UUO28705.1]; DCG74_33785 [UUO31820.1]
GT9 (1): DCG74_30700 (WaaF) [UUO31298.1]
GT19 (1): DCG74_25865 (LpxB) [UUO30424.1]
GT20 (1): DCG74_02805 [UUO26293.1]
GT23 (1): DCG74_36530 [UUO32280.1]
GT26 (2): DCG74_19960 [UUO29401.1]; DCG74_08810 [UUO27365.1]
GT28 (1): DCG74_14520 (MurG) [UUO28412.1]
GT30 (1): DCG74_09135 [UUO27425.1]
GT32 (1): DCG74_04065 [UUO26510.1]
GT35 (1): DCG74_03085 [UUO26339.1]
GT39 (1): DCG74_35075 [UUO32057.1]
GT41 (6): DCG74_26930 [UUO30620.1]; DCG74_24165 [UUO32895.1]; DCG74_26920 [UUO30619.1]; DCG74_24160 [UUO32894.1]; DCG74_29275 [UUO31039.1]; DCG74_24155 [UUO32893.1]
GT51 (5): DCG74_06110 [UUO26881.1]; DCG74_06280 [UUO26912.1]; DCG74_24100 (PbpC) [UUO30110.1]; DCG74_23095 [UUO29959.1]; DCG74_17830 [UUO29009.1]
GT119 (1): DCG74_14515 (FtsW) [UUO28411.1]
GT121 (1): DCG74_30685 [UUO31295.1]
GTnc (6): DCG74_30675 [UUO31293.1]; DCG74_35615 [UUO32146.1]; DCG74_30985 [UUO31353.1]; DCG74_19965 [UUO29402.1]; DCG74_34510 [UUO31953.1]; DCG74_17595 [UUO28970.1]
CE4 (6): DCG74_27410 [UUO30712.1]; DCG74_36565 (NodB) [UUO32286.1]; DCG74_22380 [UUO29836.1]; DCG74_31940 (PuuE) [UUO31527.1]; DCG74_05335 [UUO26738.1]; DCG74_27405 [UUO30711.1]
CE8 (1): DCG74_38410 [UUO32525.1]
CE9 (1): DCG74_23670 (NagA) [UUO30055.1]
CE11 (1): DCG74_14555 [UUO28418.1]
CBM48+GH13 (5): DCG74_13470 (GlgX) [UUO28223.1]; DCG74_19235 (GlgX) [UUO29270.1]; DCG74_13465 (TreZ) [UUO28222.1]; DCG74_13475 (GlgB) [UUO28224.1]; DCG74_19245 (TreZ) [UUO29272.1]
CBM50 (1): DCG74_03435 [UUO26400.1]
CBM50+CBM50 (1): DCG74_25345 [UUO30328.1]
CBMnc (1): DCG74_17775 [UUO32799.1]

This is Bradyrhizobium sp. WBAH42.